Protein translocation > chloroplast > outer envelope TOC translocation system
Anthoceros agrestis, MapMan bin assignment (PLAZA 5.0)

Identifier: 23.1.2
Parent bin: Protein translocation > chloroplast
Child terms with annotated genes: Protein translocation > chloroplast > outer envelope TOC translocation system > translocation channel (Toc75-III) (2); Protein translocation > chloroplast > outer envelope TOC translocation system > receptor GTPase (Toc90/120/132/159) (2); Protein translocation > chloroplast > outer envelope TOC translocation system > receptor GTPase (Toc33/Toc34) (1); Protein translocation > chloroplast > outer envelope TOC translocation system > regulatory factor (Toc12) (2); Protein translocation > chloroplast > outer envelope TOC translocation system > regulatory kinase (KOG1) (1)

Protein translocation > chloroplast > outer envelope TOC translocation system > translocation channel (Toc75-III) (2):
- AagrBONN_evm.TU.Sc2ySwM_228.3638
- AagrBONN_evm.TU.Sc2ySwM_362.1395

Protein translocation > chloroplast > outer envelope TOC translocation system > receptor GTPase (Toc90/120/132/159) (2):
- AagrBONN_evm.TU.Sc2ySwM_228.4401
- AagrBONN_evm.TU.Sc2ySwM_368.630

Protein translocation > chloroplast > outer envelope TOC translocation system > receptor GTPase (Toc33/Toc34) (1):
- AagrBONN_evm.TU.Sc2ySwM_344.2368

Protein translocation > chloroplast > outer envelope TOC translocation system > regulatory factor (Toc12) (2):
AagrBONN_evm.TU.Sc2ySwM_228.3743 AagrBONN_evm.TU.Sc2ySwM_228.3720

Protein translocation > chloroplast > outer envelope TOC translocation system > regulatory kinase (KOG1) (1):
- AagrBONN_evm.TU.Sc2ySwM_117.2834
